Tryptophan metabolism - Streptomyces lividans
KEGG pathway slv00380
Organism: Streptomyces lividans (Prokaryotes > Bacteria > Actinomycetota > Streptomyces)
Genes are placed on KEGG's reference pathway by orthology. The organism may not use every step.
Class: Metabolism > Amino acid metabolism

[Reactions]
* L-Tryptophan => L-Formylkynurenine. L-Tryptophan + Oxygen <=> L-Formylkynurenine (R00678, EC 1.13.11.11). Catalysed by tryptophan 2,3-dioxygenase: kynA (SLIV_20060).
* 3-Hydroxy-L-kynurenine => 3-Hydroxyanthranilate. 3-Hydroxy-L-kynurenine + H2O <=> 3-Hydroxyanthranilate + L-Alanine (R02668, EC 3.7.1.3). Catalysed by kynureninase: kynU (SLIV_20065).
* 2-Amino-3-carboxymuconate semialdehyde => 2-Aminomuconate semialdehyde. 2-Amino-3-carboxymuconate semialdehyde <=> 2-Aminomuconate semialdehyde + CO2 (R04323, EC 4.1.1.45). Catalysed by aminocarboxymuconate-semialdehyde decarboxylase: SLIV_06625.
* 3-Hydroxyanthranilate => Cinnavalininate. 2 3-Hydroxyanthranilate + 4 Oxygen <=> Cinnavalininate + 2 Superoxide + 2 Hydrogen peroxide + 2 H+ (R02670, EC 1.11.1.21, 1.11.1.6). Catalysed by catalase: katA1 (SLIV_01360), katA2 (SLIV_07115), katE (SLIV_34610), katA3 (SLIV_36045); catalase-peroxidase: katG (SLIV_35140).
* Indole-3-acetaldehyde => Indole-3-acetate. Indole-3-acetaldehyde + NAD+ + H2O <=> Indole-3-acetate + NADH + H+ (R02678, EC 1.2.1.3). Catalysed by aldehyde dehydrogenase (NAD+): SLIV_03580, SLIV_13810, SLIV_20670, SLIV_29210.
* (Indol-3-yl)acetamide => Indole-3-acetate. (Indol-3-yl)acetamide + H2O <=> Indole-3-acetate + Ammonia (R03096, EC 3.5.1.4). Catalysed by amidase: SLIV_01310, SLIV_06435.
* L-Formylkynurenine => Formylanthranilate. L-Formylkynurenine + H2O <=> Formylanthranilate + L-Alanine (R03936, EC 3.7.1.3). Catalysed by kynureninase: kynU.
* L-Kynurenine => Anthranilate. L-Kynurenine + H2O <=> Anthranilate + L-Alanine (R00987, EC 3.7.1.3). Catalysed by kynureninase: kynU.
* 2-Oxoadipate => Glutaryl-CoA. 2-Oxoadipate + CoA + NAD+ <=> Glutaryl-CoA + CO2 + NADH + H+ (R01933, EC 1.2.1.-). Catalysed by dihydrolipoyl dehydrogenase: SLIV_26810; 2-oxoglutarate dehydrogenase E2 component (dihydrolipoamide succinyltransferase): SLIV_03660, SLIV_31450.
* Glutaryl-CoA => Crotonoyl-CoA. Glutaryl-CoA + Electron-transferring flavoprotein <=> Crotonoyl-CoA + Reduced electron-transferring flavoprotein + CO2 (R02488, EC 1.3.8.6). Catalysed by glutaryl-CoA dehydrogenase: gcdH (SLIV_28995).
* Crotonoyl-CoA => (S)-3-Hydroxybutanoyl-CoA. (S)-3-Hydroxybutanoyl-CoA <=> Crotonoyl-CoA + H2O (R03026, EC 4.2.1.17). Catalysed by enoyl-CoA hydratase: SLIV_11210; 3-hydroxyacyl-CoA dehydrogenase / enoyl-CoA hydratase / 3-hydroxybutyryl-CoA epimerase: SLIV_04575, SLIV_04850.
* (S)-3-Hydroxybutanoyl-CoA => Acetoacetyl-CoA. (S)-3-Hydroxybutanoyl-CoA + NAD+ <=> Acetoacetyl-CoA + NADH + H+ (R01975, EC 1.1.1.35). Catalysed by 3-hydroxyacyl-CoA dehydrogenase / enoyl-CoA hydratase / 3-hydroxybutyryl-CoA epimerase: SLIV_04575, SLIV_04850.
* Acetoacetyl-CoA => Acetyl-CoA. 2 Acetyl-CoA <=> CoA + Acetoacetyl-CoA (R00238, EC 2.3.1.9). Catalysed by acetyl-CoA C-acetyltransferase: SLIV_04580, SLIV_04855, SLIV_11500, SLIV_15765, paaJ (SLIV_22300).
* 5-Hydroxyindoleacetaldehyde => 5-Hydroxyindoleacetate. 5-Hydroxyindoleacetaldehyde + NAD+ + H2O <=> 5-Hydroxyindoleacetate + H+ + NADH (R04903, EC 1.2.1.3). Catalysed by aldehyde dehydrogenase (NAD+): SLIV_03580, SLIV_13810, SLIV_20670, SLIV_29210.
